Organism: Rheinheimera nanhaiensis E407-8. Proteins placed by automatic annotation (unreviewed entries).

Member: glutathione gamma-glutamate hydrolase (EC 3.4.19.13); gamma-glutamyltransferase (EC 2.3.2.2). Genes: ggt (RNAN_3340, I1E1Z0)
  glutathione + H2O = L-cysteinylglycine + L-glutamate [RHEA:28807]
  an S-substituted glutathione + H2O = an S-substituted L-cysteinylglycine + L-glutamate [RHEA:59468]
  an N-terminal (5-L-glutamyl)-[peptide] + an alpha-amino acid = 5-L-glutamyl amino acid + an N-terminal L-alpha-aminoacyl-[peptide] [RHEA:23904]
Member: glutathione gamma-glutamate hydrolase (EC 3.4.19.13); gamma-glutamyltransferase (EC 2.3.2.2). Genes: RNAN_1686 (I1DXC1)
  an S-substituted glutathione + H2O = an S-substituted L-cysteinylglycine + L-glutamate [RHEA:59468]
  an N-terminal (5-L-glutamyl)-[peptide] + an alpha-amino acid = 5-L-glutamyl amino acid + an N-terminal L-alpha-aminoacyl-[peptide] [RHEA:23904]
  glutathione + H2O = L-cysteinylglycine + L-glutamate [RHEA:28807]
Member: glutathione gamma-glutamate hydrolase (EC 3.4.19.13); gamma-glutamyltransferase (EC 2.3.2.2). Genes: ggt (RNAN_2812, I1E0H1)
  an S-substituted glutathione + H2O = an S-substituted L-cysteinylglycine + L-glutamate [RHEA:59468]
  glutathione + H2O = L-cysteinylglycine + L-glutamate [RHEA:28807]
  an N-terminal (5-L-glutamyl)-[peptide] + an alpha-amino acid = 5-L-glutamyl amino acid + an N-terminal L-alpha-aminoacyl-[peptide] [RHEA:23904]

Pathway: glutathione metabolism (sulfur metabolism) in Rheinheimera nanhaiensis E407-8.
